EMBL GEMs Bacillus dielmoensis: Nucleotide Salvage Pathway
Organism: Bacillus dielmoensis
93 reactions and 53 genes.
The model file names no subsystems; reactions are grouped by the subsystem or pathway that their identifiers have in BiGG, VMH, KEGG or MetaCyc, so a group may be only a fragment of its pathway.

- 2',3'-Cyclic UMP + H2O → 3'-UMP + H+ in the periplasm. 2',3'-cyclic-nucleotide phosphodiesterase (UMP) (periplasm) (EC 3.1.4.16), encoded by WP_052352963.1.
- 3'-UMP + H2O → Phosphate + Uridine in the periplasm. 3'-nucleotidase (UMP) (periplasm) (EC 3.1.3.6), encoded by WP_052352963.1.
- 2',3'-Cyclic CMP + H2O → 3'-cmp + H+ in the periplasm. 2',3'-cyclic-nucleotide phosphodiesterase (CMP) (periplasm) (EC 3.1.4.16), encoded by WP_052352963.1.
- 3'-cmp + H2O → Cytidine + Phosphate in the periplasm. 3'-nucleotidase (CMP) (periplasm) (EC 3.1.3.6), encoded by WP_052352963.1.
- 2',3'-Cyclic AMP + H2O → 3'-AMP + H+ in the periplasm. 2',3'-cyclic-nucleotide phosphodiesterase (AMP) (periplasm) (EC 3.1.4.16), encoded by WP_052352963.1.
- 3'-AMP + H2O → Adenosine + Phosphate in the periplasm. 3'-nucleotidase (AMP) (periplasm) (EC 3.1.3.6), encoded by WP_052352963.1.
- 2',3'-Cyclic GMP + H2O → 3'-GMP + H+ in the periplasm. 2',3'-cyclic-nucleotide phosphodiesterase (GMP) (periplasm) (EC 3.1.4.16), encoded by WP_052352963.1.
- 3'-GMP + H2O → Guanosine + Phosphate in the periplasm. 3'-nucleotidase (GMP) (periplasm) (EC 3.1.3.6), encoded by WP_052352963.1.
- AMP + ATP ⇌ 2 ADP in the cytosol. Adenylate kinase (EC 2.7.4.3), encoded by WP_042453994.1.
- ATP → CAMP + Diphosphate in the cytosol. Adenylate cyclase (EC 4.6.1.1), no gene assigned.
- CAMP + H2O → AMP + H+ in the cytosol. 3',5'-cyclic-nucleotide phosphodiesterase (EC 3.1.4.53), encoded by WP_042461209.1.
- ATP + H+ + H2O → ITP + Ammonium in the cytosol. ATP amine hydrolysis (spontaneous) (EC 3.5.4.18), spontaneous (no gene).
- H2O + ITP → H+ + IDP + Phosphate in the cytosol. Nucleoside-triphosphatase (ITP) (EC 3.6.1.5), encoded by WP_042456265.1 or WP_042459779.1.
- H2O + ITP → H+ + IMP + Diphosphate in the cytosol. Nucleoside triphosphate pyrophosphorylase (itp) (EC 3.6.1.8), encoded by WP_042453837.1 or WP_042459318.1.
- H2O + IMP → Inosine + Phosphate in the cytosol. 5'-nucleotidase (IMP) (EC 3.1.3.5), encoded by WP_042461727.1.
- Inosine + Phosphate ⇌ Hypoxanthine + Alpha-D-Ribose 1-phosphate in the cytosol. Purine-nucleoside phosphorylase (Inosine) (EC 2.4.2.15), encoded by WP_042457499.1 or WP_042458059.1.
- H2O + Hypoxanthine + NAD+ → H+ + NADH + Xanthine in the cytosol. Hypoxanthine dehydrogenase (EC 1.17.1.4), encoded by WP_052352747.1 or WP_052352870.1 or (WP_042454415.1 and WP_042454417.1 and WP_042454419.1).
- Phosphate + Xanthosine ⇌ Alpha-D-Ribose 1-phosphate + Xanthine in the cytosol. Purine-nucleoside phosphorylase (Xanthosine) (EC 2.4.2.1), encoded by WP_042457499.1 or WP_042458059.1.
- Adenosine + Phosphate ⇌ Adenine + Alpha-D-Ribose 1-phosphate in the cytosol. Purine-nucleoside phosphorylase (Adenosine) (EC 2.4.2.1), encoded by WP_042457499.1 or WP_042458059.1.
- Adenine + H+ + H2O → Hypoxanthine + Ammonium in the cytosol. Adenine deaminase (EC 3.5.4.2), encoded by WP_042454851.1.
- Hypoxanthine + 5-Phospho-alpha-D-ribose 1-diphosphate → IMP + Diphosphate in the cytosol. Hypoxanthine phosphoribosyltransferase (Hypoxanthine) (EC 2.4.2.8), encoded by WP_042453854.1.
- Deoxyinosine + Phosphate ⇌ 2-Deoxy-D-ribose 1-phosphate + Hypoxanthine in the cytosol. Purine-nucleoside phosphorylase (Deoxyinosine) (EC 2.4.2.4), encoded by WP_042457499.1 or WP_042458059.1.
- Deoxyuridine + Phosphate ⇌ 2-Deoxy-D-ribose 1-phosphate + Uracil in the cytosol. Deoxyuridine phosphorylase (EC 2.4.2.4), encoded by WP_042458056.1.
- Deoxyadenosine + Phosphate ⇌ 2-Deoxy-D-ribose 1-phosphate + Adenine in the cytosol. Purine-nucleoside phosphorylase (Deoxyadenosine) (EC 2.4.2.1), encoded by WP_042457499.1 or WP_042458059.1.
- Deoxyguanosine + Phosphate ⇌ 2-Deoxy-D-ribose 1-phosphate + Guanine in the cytosol. Purine-nucleoside phosphorylase (Deoxyguanosine) (EC 2.4.2.4), encoded by WP_042457499.1 or WP_042458059.1.
- Phosphate + Thymidine ⇌ 2-Deoxy-D-ribose 1-phosphate + Thymine in the cytosol. Thymidine phosphorylase (EC 2.4.2.4), encoded by WP_042458056.1.
- Guanine + H+ + H2O → Ammonium + Xanthine in the cytosol. Guanine deaminase (EC 3.5.4.3), encoded by WP_042455051.1.
- H2O + NAD+ + Xanthine → H+ + NADH + Urate in the cytosol. Xanthine dehydrogenase (EC 1.17.1.4), encoded by WP_052352747.1 or WP_052352870.1 or (WP_042454415.1 and WP_042454417.1 and WP_042454419.1).
- 5-Phospho-alpha-D-ribose 1-diphosphate + Xanthine → Diphosphate + Xanthosine 5'-phosphate in the cytosol. Xanthine phosphoribosyltransferase (EC 2.4.2.8), encoded by WP_042453818.1 or WP_042456695.1.
- H2O + Xanthosine 5'-phosphate → Phosphate + Xanthosine in the cytosol. 5'-nucleotidase (XMP) (EC 3.1.3.5), encoded by WP_042461727.1 or WP_042462621.1.
- Guanine + 5-Phospho-alpha-D-ribose 1-diphosphate → GMP + Diphosphate in the cytosol. Guanine phosphoribosyltransferase (EC 2.4.2.8), encoded by WP_042453818.1 or WP_042453854.1.
- ATP + GMP ⇌ ADP + GDP in the cytosol. Guanylate kinase (GMP:ATP) (EC 2.7.4.8), encoded by WP_042456245.1.
- GMP + H2O → Guanosine + Phosphate in the cytosol. 5'-nucleotidase (GMP) (EC 3.1.3.5), encoded by WP_042461727.1 or WP_042462621.1.
- Guanosine + Phosphate ⇌ Guanine + Alpha-D-Ribose 1-phosphate in the cytosol. Purine-nucleoside phosphorylase (Guanosine) (EC 2.4.2.15), encoded by WP_042457499.1 or WP_042458059.1.
- Phosphate + Uridine ⇌ Alpha-D-Ribose 1-phosphate + Uracil in the cytosol. Pyrimidine-nucleoside phosphorylase (uracil) (EC 2.4.2.3), encoded by WP_042458056.1 or WP_042460262.1.
- 5-Phospho-alpha-D-ribose 1-diphosphate + Uracil → Diphosphate + UMP in the cytosol. Uracil phosphoribosyltransferase (EC 2.4.2.9), encoded by WP_042456219.1 or WP_042463566.1.
- H2O + UMP → Phosphate + Uridine in the cytosol. 5'-nucleotidase (UMP) (EC 3.1.3.5), encoded by WP_042460611.1 or WP_042461727.1 or WP_042462621.1 or WP_042462835.1.
- ATP + Uridine → ADP + H+ + UMP in the cytosol. Uridine kinase  ATPUridine (EC 2.7.1.48), encoded by WP_042458655.1.
- ATP + UMP ⇌ ADP + UDP in the cytosol. UMP kinase (EC 2.7.4.4), encoded by WP_042456372.1 or WP_042457880.1.
- GTP + Uridine → GDP + H+ + UMP in the cytosol. Uridine kinase (GTP:Uridine) (EC 2.7.1.48), encoded by WP_042458655.1.
- Adenine + 5-Phospho-alpha-D-ribose 1-diphosphate → AMP + Diphosphate in the cytosol. Adenine phosphoribosyltransferase (EC 2.4.2.8), encoded by WP_042453818.1 or WP_042459087.1.
- ATP + CMP ⇌ ADP + CDP in the cytosol. Cytidylate kinase (CMP) (EC 2.7.4.25), encoded by WP_042457880.1.
- ATP + CDP ⇌ ADP + CTP in the cytosol. Nucleoside-diphosphate kinase (ATP:CDP) (EC 2.7.4.6), encoded by WP_042457846.1.
- CTP + H2O → CDP + H+ + Phosphate in the cytosol. Nucleoside-triphosphatase (CTP) (EC 3.6.1.5), encoded by WP_042456265.1.
- CDP + Reduced thioredoxin → DCDP + H2O + Oxidized thioredoxin in the cytosol. Ribonucleoside-diphosphate reductase (CDP) (EC 1.17.4.1), encoded by WP_042458325.1 or WP_042459354.1.
- ATP + DCMP ⇌ ADP + DCDP in the cytosol. Cytidylate kinase (dCMP) (EC 2.7.4.25), encoded by WP_042457880.1.
- ATP + DCDP ⇌ ADP + DCTP in the cytosol. Nucleoside-diphosphate kinase (ATP:dCDP) (EC 2.7.4.6), encoded by WP_042457846.1.
- DCTP + H2O → DCMP + H+ + Diphosphate in the cytosol. Nucleoside triphosphate pyrophosphorylase (dctp) (EC 3.6.1.65), encoded by WP_042453837.1 or WP_042462920.1.
- DCMP + H2O → Deoxycytidine + Phosphate in the cytosol. 5'-nucleotidase (dCMP) (EC 3.1.3.89), encoded by WP_042462621.1.
- Deoxycytidine + H+ + H2O → Deoxyuridine + Ammonium in the cytosol. Deoxycytidine deaminase (EC 3.5.4.5), encoded by WP_042458520.1.
- ATP + Deoxyuridine → ADP + DUMP + H+ in the cytosol. Deoxyuridine kinase (ATP:Deoxyuridine) (EC 2.7.1.21), encoded by WP_042463608.1.
- DUMP + H2O → Deoxyuridine + Phosphate in the cytosol. 5'-nucleotidase (dUMP) (EC 3.1.3.89), encoded by WP_042460611.1 or WP_042462621.1 or WP_042462835.1.
- DUMP + 5,10-Methylenetetrahydrofolate → 7,8-Dihydrofolate + DTMP in the cytosol. Thymidylate synthase (EC 2.1.1.45), encoded by WP_042457568.1.
- ATP + DTMP ⇌ ADP + DTDP in the cytosol. DTMP kinase (EC 2.7.4.9), no gene assigned.
- ATP + DTDP ⇌ ADP + DTTP in the cytosol. Nucleoside-diphosphate kinase (ATP:dTDP) (EC 2.7.4.6), encoded by WP_042457846.1.
- DTTP + H2O → DTMP + H+ + Diphosphate in the cytosol. Nucleoside triphosphate pyrophosphorylase (dttp) (EC 3.6.1.19), encoded by WP_042453837.1.
- DTMP + H2O → Phosphate + Thymidine in the cytosol. 5'-nucleotidase (dTMP) (EC 3.1.3.89), encoded by WP_042460611.1 or WP_042462621.1 or WP_042462835.1.
- ATP + Thymidine → ADP + DTMP + H+ in the cytosol. Thymidine kinase (ATP:thymidine) (EC 2.7.1.21), encoded by WP_042463608.1.
- ATP + DUMP ⇌ ADP + DUDP in the cytosol. Uridylate kinase (dUMP) (EC 2.7.4.9), encoded by WP_042456372.1 or WP_042457880.1.
- ATP + DUDP ⇌ ADP + DUTP in the cytosol. Nucleoside-diphosphate kinase (ATP:dUDP) (EC 2.7.4.6), encoded by WP_042457846.1.
- CTP + H2O → CMP + H+ + Diphosphate in the cytosol. Nucleoside triphosphate pyrophosphorylase (ctp) (EC 3.6.1.8), encoded by WP_042453837.1 or WP_042462920.1.
- 2 GTP → 2 Diphosphate + Cyclic diguanosine monophosphate in the cytosol. Diguanylate cyclase, encoded by WP_042458869.1 or WP_042461209.1 or WP_042462791.1 or WP_052352793.1 or WP_052352801.1 or WP_052352863.1 or WP_052352867.1 or WP_052352917.1 or WP_052352967.1 or WP_081798052.1.
- GTP + 2 H2O → GMP + 2 H+ + 2 Phosphate in the cytosol. GTP diphosphohydrolase (EC 3.6.1.5), encoded by WP_042460246.1.
- GTP + H+ + H2O → Ammonium + XTP in the cytosol. GTP amine hydrolysis (spontaneous), spontaneous (no gene).
- H2O + XTP → H+ + Diphosphate + Xanthosine 5'-phosphate in the cytosol. Nucleoside triphosphate pyrophosphorylase (xtp) (EC 3.6.1.66), encoded by WP_042459318.1.
- H2O + 5-Phosphoguanylyl(3->5)guanosine → 2 GMP + H+ in the cytosol. Linear diguanylate phosphodiesterase, no gene assigned.
- ATP + GDP ⇌ ADP + GTP in the cytosol. Nucleoside-diphosphate kinase (ATP:GDP) (EC 2.7.4.6), encoded by WP_042457846.1.
- ATP + UDP ⇌ ADP + UTP in the cytosol. Nucleoside-diphosphate kinase (ATP:UDP) (EC 2.7.4.6), encoded by WP_042457846.1.
- H2O + UTP → H+ + Diphosphate + UMP in the cytosol. Nucleoside triphosphate pyrophosphorylase (utp) (EC 3.6.1.8), encoded by WP_042453837.1.
- ATP + H+ + Nicotinate D-ribonucleotide ⇌ Deamino-NAD+ + Diphosphate in the cytosol. Nicotinate-nucleotide adenylyltransferase (EC 2.7.7.18), encoded by WP_042458612.1.
- CMP + H2O → Cytidine + Phosphate in the cytosol. 5'-nucleotidase (CMP) (EC 3.1.3.91), encoded by WP_042461727.1 or WP_042462621.1.
- Cytidine + H+ + H2O → Ammonium + Uridine in the cytosol. Cytidine deaminase (EC 3.5.4.5), encoded by WP_042458520.1.
- ATP + Cytidine → ADP + CMP + H+ in the cytosol. ATP:cytidine 5'-phosphotransferase (EC 2.7.1.48), encoded by WP_042458655.1.
- Cytidine + GTP → CMP + GDP + H+ in the cytosol. Cytidine kinase (GTP) (EC 2.7.1.48), encoded by WP_042458655.1.
- AMP + H2O → Adenosine + Phosphate in the cytosol. 5'-nucleotidase (AMP) (EC 3.1.3.5), encoded by WP_042461727.1 or WP_042462621.1.
- Adenosine + ATP → ADP + AMP + H+ in the cytosol. Adenosine kinase (EC 2.7.1.74), encoded by WP_042453768.1.
- GTP + H2O → GDP + H+ + Phosphate in the cytosol. Nucleoside-triphosphatase (GTP) (EC 3.6.5.6), encoded by WP_042456265.1.
- GTP + H2O → GMP + H+ + Diphosphate in the cytosol. Nucleoside triphosphate pyrophosphorylase (gtp) (EC 3.6.1.8), encoded by WP_042453837.1 or WP_074433006.1.
- ATP + H2O → AMP + H+ + Diphosphate in the cytosol. Nucleoside triphosphate pyrophosphorylase (atp) (EC 3.6.1.8), encoded by WP_042453837.1.
- ADP + Reduced thioredoxin → DADP + H2O + Oxidized thioredoxin in the cytosol. Ribonucleoside-diphosphate reductase (ADP) (EC 1.17.4.1), encoded by WP_042458325.1 or WP_042459354.1.
- ATP + DAMP ⇌ ADP + DADP in the cytosol. Deoxyadenylate kinase (EC 2.7.4.3), encoded by WP_042453994.1 or WP_042457789.1.
- ATP + DADP ⇌ ADP + DATP in the cytosol. Nucleoside-diphosphate kinase (ATP:dADP) (EC 2.7.4.6), encoded by WP_042457846.1.
- DATP + H+ + H2O → DITP + Ammonium in the cytosol. DATP amine hydrolysis (spontaneous), spontaneous (no gene).
- DITP + H2O → DIMP + H+ + Diphosphate in the cytosol. Nucleoside triphosphate pyrophosphorylase (ditp) (EC 3.6.1.66), encoded by WP_042453837.1 or WP_042459318.1.
- DIMP + H2O → Deoxyinosine + Phosphate in the cytosol. 5'-nucleotidase (dIMP), no gene assigned.
- DATP + H2O → DAMP + H+ + Diphosphate in the cytosol. Nucleoside triphosphate pyrophosphorylase (datp) (EC 3.6.1.19), encoded by WP_042453837.1.
- DAMP + H2O → Deoxyadenosine + Phosphate in the cytosol. 5'-nucleotidase (dAMP) (EC 3.1.3.89), encoded by WP_042462621.1.
- GDP + Reduced thioredoxin → DGDP + H2O + Oxidized thioredoxin in the cytosol. Ribonucleoside-diphosphate reductase (GDP) (EC 1.17.4.1), encoded by WP_042458325.1 or WP_042459354.1.
- ATP + DGMP ⇌ ADP + DGDP in the cytosol. Deoxyguanylate kinase (dGMP:ATP) (EC 2.7.4.8), encoded by WP_042456245.1.
- ATP + DGDP ⇌ ADP + DGTP in the cytosol. Nucleoside-diphosphate kinase (ATP:dGDP) (EC 2.7.4.6), encoded by WP_042457846.1.
- DGTP + H2O → DGMP + H+ + Diphosphate in the cytosol. Nucleoside triphosphate pyrophosphorylase (dgtp) (EC 3.6.1.19), encoded by WP_042453837.1 or WP_074433006.1.
- DGMP + H2O → Deoxyguanosine + Phosphate in the cytosol. 5'-nucleotidase (dGMP) (EC 3.1.3.89), encoded by WP_042462621.1.
- Reduced thioredoxin + UDP → DUDP + H2O + Oxidized thioredoxin in the cytosol. Ribonucleoside-diphosphate reductase (UDP) (EC 1.17.4.1), encoded by WP_042458325.1 or WP_042459354.1.

Genes: WP_052352963.1, WP_042454851.1, WP_042453994.1, WP_042453768.1, WP_042453818.1, WP_042459087.1, WP_042458520.1, WP_042458655.1, WP_042457880.1, WP_042457789.1, WP_042456245.1, WP_042458869.1, WP_042461209.1, WP_042462791.1, WP_052352793.1, WP_052352801.1, WP_052352863.1, WP_052352867.1, WP_052352917.1, WP_052352967.1, WP_081798052.1, WP_042463608.1, WP_042458056.1, WP_042460246.1, WP_042455051.1, WP_042453854.1, WP_052352747.1, WP_052352870.1, WP_042454415.1, WP_042454417.1, WP_042454419.1, WP_042457846.1, WP_042458612.1, WP_042460611.1, WP_042462621.1, WP_042462835.1, WP_042461727.1, WP_042456265.1, WP_042459779.1, WP_042453837.1, WP_074433006.1, WP_042459318.1, WP_042462920.1, WP_042457499.1, WP_042458059.1, WP_042460262.1, WP_042458325.1, WP_042459354.1, WP_042457568.1, WP_042456372.1, WP_042456219.1, WP_042463566.1, WP_042456695.1